Organism: Marchantia polymorpha
Source: MapMan bin assignment (MapMan store resource 538)

Genes assigned to this bin (1):
- mapoly0007s0250

MapMan bin: Coenzyme metabolism > tetrahydrofolate metabolism > tetrahydrofolate (THF) interconversions > 5,10-methenyl-THF synthetase
Identifier: 7.5.7.3
Parent bin: Coenzyme metabolism > tetrahydrofolate metabolism > tetrahydrofolate (THF) interconversions
